A KEGG organism pathway
Organism: Macrococcus brunensis (Prokaryotes > Bacteria > Bacilli > Macrococcus)
Derived from the reference map by orthology, which does not show that the pathway is active here.

Genes
- MGG13_07875: DNA polymerase III subunit alpha [K02337; EC 2.7.7.7]
- MGG13_05180: PolC-type DNA polymerase III [K03763; EC 2.7.7.7]
- dnaX (MGG13_11040): DNA polymerase III subunit gamma/tau [K02343; EC 2.7.7.7]
- MGG13_10970: DNA polymerase III subunit delta' [K02341; EC 2.7.7.7]
- holA (MGG13_07105): DNA polymerase III subunit delta [K02340; EC 2.7.7.7]
- dnaN (MGG13_00010): DNA polymerase III subunit beta [K02338; EC 2.7.7.7]
- dnaB (MGG13_00085): replicative DNA helicase [K02314; EC 5.6.2.3]
- dnaG (MGG13_06980): DNA primase [K02316; EC 2.7.7.101]
- MGG13_09870: single-stranded DNA-binding protein [K03111]
- ssb (MGG13_11215): single-stranded DNA-binding protein [K03111]
- MGG13_06265: ribonuclease HI family protein [K03469; EC 3.1.26.4]
- MGG13_05085: ribonuclease HII [K03470; EC 3.1.26.4]
- rnhC (MGG13_07635): ribonuclease HIII [K03471; EC 3.1.26.4]
- polA (MGG13_07820): DNA polymerase I [K02335; EC 2.7.7.7]
- ligA (MGG13_09195): NAD-dependent DNA ligase LigA [K01972; EC 6.5.1.2]

The pathway described above: DNA replication - Macrococcus brunensis
KEGG pathway mbru03030
Class: Genetic Information Processing > Replication and repair
